# MCAT
Organism: Homo sapiens
Modification: phosphorylation
Evidence: text mining, prediction, high-throughput screens or automatic expansion of pathway diagrams; not curated as such by hand; the effect may be indirect
Protein name: Malonyl-CoA-acyl carrier protein transacylase, mitochondrial

Proteins and sites reported downstream:
1. ATR: Ser20 [REACH; PMID 24553354]
2. MYBPC3: Ser284 [REACH; PMID 32648542]
3. STAT3: Ser727 [Sparser; PMID 25299776]
4. TP53: Ser15 [REACH; PMID 24553354]; Ser20 [REACH; PMID 24553354]